Organism: Candidatus Electronema aureum. Proteins placed by automatic annotation (unreviewed entries).

Member: apolipoprotein N-acyltransferase (EC 2.3.1.269). Genes: lnt (CDV28_12512, A0A521G0D9)
  N-terminal S-1,2-diacyl-sn-glyceryl-L-cysteinyl-[lipoprotein] + a glycerophospholipid = N-acyl-S-1,2-diacyl-sn-glyceryl-L-cysteinyl-[lipoprotein] + a 2-acyl-sn-glycero-3-phospholipid + H(+) [RHEA:48228]

Pathway: lipoprotein biosynthesis (N-acyl transfer) (protein modification) in Candidatus Electronema aureum.
